D-alanine biosynthesis in Flagellimonas zhangzhouensis

Class: Amino-acid biosynthesis. Proteins placed by automatic annotation (unreviewed entries).

Sub-pathway: D-alanine from L-alanine
Step 1 of 1: alanine racemase (EC 5.1.1.1). Genes: SAMN04487892_1821 (A0A1H2UY93)
  L-alanine = D-alanine [RHEA:20249]
